A KEGG organism pathway
Organism: Passer montanus (Eurasian tree sparrow) (Eukaryotes > Animals > Birds > Passeriformes)
Projected from a reference pathway through KEGG orthologs, so not all of it need apply to this organism.

[Reaction sequence 1]
1. Palmitoyl-CoA => 3-Dehydrosphinganine. Palmitoyl-CoA + L-Serine <=> 3-Dehydrosphinganine + CoA + CO2 (R01281, EC 2.3.1.50). Catalysed by serine palmitoyltransferase: SPTLC2 (120500387), SPTLC3 (120506068), SPTLC1 (120509475).
2. 3-Dehydrosphinganine => Sphinganine. Sphinganine + NADP+ <=> 3-Dehydrosphinganine + NADPH + H+ (R02978, EC 1.1.1.102). Catalysed by 3-dehydrosphinganine reductase: KDSR (120508318).
3. Sphinganine => Dihydroceramide. Acyl-CoA + Sphinganine <=> CoA + Dihydroceramide (R06517, EC 2.3.1.291, 2.3.1.297, 2.3.1.298, 2.3.1.299). Catalysed by sphingoid base N-stearoyltransferase: CERS1 (120499066); sphingoid base N-palmitoyltransferase: CERS6 (120498351), CERS5 (120500684); very-long-chain ceramide synthase: CERS4 (120496355), CERS2 (120502596); very-long-chain ceramide synthase / ultra-long-chain ceramide synthase: CERS3 (120509089).
4. Dihydroceramide => N-Acylsphingosine. Dihydroceramide + 2 Ferrocytochrome b5 + Oxygen + 2 H+ <=> N-Acylsphingosine + 2 Ferricytochrome b5 + 2 H2O (R06519, EC 1.14.19.17). Catalysed by sphingolipid 4-desaturase/C4-monooxygenase: DEGS2 (120503802), DEGS1 (120505907).
5. N-Acylsphingosine => Sphingosine. N-Acylsphingosine + H2O <=> Fatty acid + Sphingosine (R01494, EC 3.5.1.23). Catalysed by alkaline ceramidase: ACER1 (120498101), ACER2 (120512030); acid ceramidase: ASAH1 (120497969); neutral ceramidase: ASAH2 (120499698).

[Further reactions]
  Dihydroceramide => Sphinganine. Dihydroceramide + H2O <=> Fatty acid + Sphinganine (R06518, EC 3.5.1.23). Catalysed by dihydroceramidase: ACER3 (120498410); acid ceramidase: ASAH1; neutral ceramidase: ASAH2.
  Phytoceramide => Phytosphingosine. Phytoceramide + H2O <=> Fatty acid + Phytosphingosine (R06528, EC 3.5.1.23). Catalysed by acid ceramidase: ASAH1; neutral ceramidase: ASAH2.
  N-Acylsphingosine <=> Sphingomyelin. N-Acylsphingosine + Phosphatidylcholine <=> Sphingomyelin + 1,2-Diacyl-sn-glycerol (R08969, EC 2.7.8.27). Catalysed by sphingomyelin synthase / ceramide phosphoethanolamine synthase / phosphatidylethanolamine phospholipase C: SGMS1 (120499694).
  N-Acylsphingosine => Ceramide phosphoethanolamine. Phosphatidylethanolamine + N-Acylsphingosine <=> Ceramide phosphoethanolamine + 1,2-Diacyl-sn-glycerol (R13541, EC 2.7.8.48). Catalysed by sphingomyelin synthase / ceramide phosphoethanolamine synthase / phosphatidylethanolamine phospholipase C: SGMS1.
  Sphingosine => N-Acylsphingosine. Acyl-CoA + Sphingosine <=> CoA + N-Acylsphingosine (R01496, EC 2.3.1.291, 2.3.1.297, 2.3.1.298, 2.3.1.299). Catalysed by sphingoid base N-stearoyltransferase: CERS1; sphingoid base N-palmitoyltransferase: CERS6, CERS5; very-long-chain ceramide synthase: CERS4, CERS2; very-long-chain ceramide synthase / ultra-long-chain ceramide synthase: CERS3.

Name of this pathway: Sphingolipid metabolism - Passer montanus (Eurasian tree sparrow)
KEGG pathway pmoa00600
Class: Metabolism > Lipid metabolism

[Modules complete in this genome]
  Lactosylceramide biosynthesis (M00066)
  Sphingosine biosynthesis (M00099)
  Sphingosine degradation (M00100)
  Sulfoglycolipids biosynthesis, ceramide/1-alkyl-2-acylglycerol => sulfatide/seminolipid (M00067)
  Ceramide biosynthesis (M00094)
